# Non-homologous end-joining - Oncorhynchus kisutch (coho salmon)
KEGG pathway oki03450
Organism: Oncorhynchus kisutch (coho salmon) (Eukaryotes > Animals > Fishes > other Teleostei)
The steps and any description are KEGG's general ones. This genome's genes are matched to them by orthology.
Class: Genetic Information Processing > Replication and repair

[Genes]
  poll (109887484): DNA polymerase lambda [K03512; EC 2.7.7.7, 4.2.99.-]
  polm (116356635): DNA polymerase mu [K03513; EC 2.7.7.7]
  zgc:110269 (109875339): flap endonuclease-1 [K04799; EC 3.1.-.-]
  fen1 (109909625): flap endonuclease-1 [K04799; EC 3.1.-.-]
  prkdc (109909835): DNA-dependent protein kinase catalytic subunit [K06642; EC 2.7.11.1]
  lig4 (109890723): DNA ligase 4 [K10777; EC 6.5.1.1]
  mre11a (109883038): double-strand break repair protein MRE11 [K10865]
  rad50 (109892985): DNA repair protein RAD50 [K10866; EC 3.6.-.-]
  109870006: ATP-dependent DNA helicase 2 subunit 1 [K10884]
  xrcc6 (109899983): ATP-dependent DNA helicase 2 subunit 1 [K10884]
  xrcc5 (109883405): ATP-dependent DNA helicase 2 subunit 2 [K10885]
  xrcc4 (109873819): DNA-repair protein XRCC4 [K10886]
  109875844: DNA-repair protein XRCC4 [K10886]
  nhej1 (109877905): non-homologous end-joining factor 1 [K10980]
